Pathway: Amino sugar and nucleotide sugar metabolism - Thermoanaerobacter brockii
KEGG pathway tbo00520
Organism: Thermoanaerobacter brockii (Prokaryotes > Bacteria > Clostridia > Thermoanaerobacter)
Derived from the reference map by orthology, which does not show that the pathway is active here.
Class: Metabolism > Glycan biosynthesis and metabolism

[UDP-MurNAc biosynthesis, Fru-6P => UDP-MurNAc (module M00995, complete in this genome)]
1) D-Fructose 6-phosphate => D-Glucosamine 6-phosphate. L-Glutamine + D-Fructose 6-phosphate <=> L-Glutamate + D-Glucosamine 6-phosphate (R00768, EC 2.6.1.16). Catalysed by glutamine---fructose-6-phosphate transaminase (isomerizing): Thebr_0484.
2) D-Glucosamine 6-phosphate <=> alpha-D-Glucosamine 1-phosphate. alpha-D-Glucosamine 1-phosphate <=> D-Glucosamine 6-phosphate (R02060, EC 5.4.2.10). Catalysed by phosphoglucosamine mutase: Thebr_0483.
3) alpha-D-Glucosamine 1-phosphate => N-Acetyl-alpha-D-glucosamine 1-phosphate. Acetyl-CoA + alpha-D-Glucosamine 1-phosphate <=> CoA + N-Acetyl-alpha-D-glucosamine 1-phosphate (R05332, EC 2.3.1.157). Catalysed by bifunctional UDP-N-acetylglucosamine pyrophosphorylase / glucosamine-1-phosphate N-acetyltransferase: Thebr_0167.
4) N-Acetyl-alpha-D-glucosamine 1-phosphate => UDP-N-acetyl-alpha-D-glucosamine. UTP + N-Acetyl-alpha-D-glucosamine 1-phosphate <=> Diphosphate + UDP-N-acetyl-alpha-D-glucosamine (R00416, EC 2.7.7.23). Catalysed by bifunctional UDP-N-acetylglucosamine pyrophosphorylase / glucosamine-1-phosphate N-acetyltransferase: Thebr_0167.
5) UDP-N-acetyl-alpha-D-glucosamine => UDP-N-acetyl-3-(1-carboxyvinyl)-D-glucosamine. Phosphoenolpyruvate + UDP-N-acetyl-alpha-D-glucosamine <=> UDP-N-acetyl-3-(1-carboxyvinyl)-D-glucosamine + Orthophosphate (R00660, EC 2.5.1.7). Catalysed by UDP-N-acetylglucosamine 1-carboxyvinyltransferase: Thebr_0110, Thebr_0836, Thebr_2146.
6) UDP-N-acetyl-3-(1-carboxyvinyl)-D-glucosamine => UDP-N-acetylmuramate. UDP-N-acetylmuramate + NAD+ <=> UDP-N-acetyl-3-(1-carboxyvinyl)-D-glucosamine + NADH + H+ (R03191, EC 1.3.1.98). Catalysed by UDP-N-acetylmuramate dehydrogenase: Thebr_0682. Alternatively: UDP-N-acetylmuramate + NADP+ <=> UDP-N-acetyl-3-(1-carboxyvinyl)-D-glucosamine + NADPH + H+ (R03192, EC 1.3.1.98). Catalysed by UDP-N-acetylmuramate dehydrogenase: Thebr_0682.

[UDP-Glc biosynthesis, Glc => UDP-Glc (module M00549, complete in this genome)]
1) alpha-D-Glucose => alpha-D-Glucose 6-phosphate. ATP + alpha-D-Glucose <=> ADP + alpha-D-Glucose 6-phosphate (R01786, EC 2.7.1.2). Catalysed by glucokinase: Thebr_0593, Thebr_2201.
2) alpha-D-Glucose 6-phosphate <=> D-Glucose 1-phosphate. D-Glucose 1-phosphate <=> alpha-D-Glucose 6-phosphate (R00959, EC 5.4.2.2). Catalysed by phosphomannomutase / phosphoglucomutase: Thebr_1593.
3) D-Glucose 1-phosphate <=> UDP-glucose. UTP + D-Glucose 1-phosphate <=> Diphosphate + UDP-glucose (R00289, EC 2.7.7.9). Catalysed by UTP--glucose-1-phosphate uridylyltransferase: Thebr_1592.

[GDP-Man biosynthesis, Fru-6P => GDP-Man (module M01000, complete in this genome)]
1) D-Fructose 6-phosphate <=> D-Mannose 6-phosphate. D-Mannose 6-phosphate <=> D-Fructose 6-phosphate (R00772, EC 5.3.1.8). Catalysed by mannose-6-phosphate isomerase: Thebr_0765.
2) D-Mannose 6-phosphate <=> D-Mannose 1-phosphate (R01818, EC 5.4.2.8). Catalysed by phosphomannomutase / phosphoglucomutase: Thebr_1593; mannose-1-phosphate guanylyltransferase / phosphomannomutase: Thebr_0544.
3) D-Mannose 1-phosphate <=> GDP-mannose. GTP + D-Mannose 1-phosphate <=> Diphosphate + GDP-mannose (R00885, EC 2.7.7.13). Catalysed by mannose-1-phosphate guanylyltransferase: Thebr_2225; mannose-1-phosphate guanylyltransferase: Thebr_1665; mannose-1-phosphate guanylyltransferase / phosphomannomutase: Thebr_0544.

[UDP-Gal biosynthesis, Gal => UDP-Gal (module M00554, complete in this genome)]
1) alpha-D-Galactose => alpha-D-Galactose 1-phosphate. ATP + alpha-D-Galactose <=> ADP + alpha-D-Galactose 1-phosphate (R01092, EC 2.7.1.6). Catalysed by galactokinase: Thebr_0621.
2) alpha-D-Galactose 1-phosphate <=> UDP-alpha-D-galactose. UDP-glucose + alpha-D-Galactose 1-phosphate <=> D-Glucose 1-phosphate + UDP-alpha-D-galactose (R00955, EC 2.7.7.12). Catalysed by UDPglucose--hexose-1-phosphate uridylyltransferase: Thebr_0620, Thebr_2052.

[Further reactions]
* UDP-glucose <=> UDP-alpha-D-galactose (R00291, EC 5.1.3.2). Catalysed by UDP-glucose 4-epimerase: Thebr_0622.
* D-Glucosamine 6-phosphate => D-Fructose 6-phosphate. D-Glucosamine 6-phosphate + H2O <=> D-Fructose 6-phosphate + Ammonia (R00765, EC 3.5.99.6). Catalysed by glucosamine-6-phosphate deaminase: Thebr_1018.
* N-Acetyl-D-glucosamine 6-phosphate => D-Glucosamine 6-phosphate. N-Acetyl-D-glucosamine 6-phosphate + H2O <=> D-Glucosamine 6-phosphate + Acetate (R02059, EC 3.5.1.25). Catalysed by N-acetylglucosamine-6-phosphate deacetylase: Thebr_2077.
* N-Acetyl-D-glucosamine => N-Acetyl-D-glucosamine 6-phosphate. Protein N(pi)-phospho-L-histidine + N-Acetyl-D-glucosamine <=> Protein histidine + N-Acetyl-D-glucosamine 6-phosphate (R05199, EC 2.7.1.193). Catalysed by sugar PTS system EIIA component: Thebr_1869; N-acetylglucosamine PTS system EIICBA or EIICB component: Thebr_1870.
* N-Acetylmuramate => N-Acetylmuramic acid 6-phosphate. N-Acetylmuramate + Protein N(pi)-phospho-L-histidine <=> N-Acetylmuramic acid 6-phosphate + Protein histidine (R08559, EC 2.7.1.192). Catalysed by sugar PTS system EIIA component: Thebr_1869.
* alpha-D-Glucose 6-phosphate <=> beta-D-Fructose 6-phosphate (R02740, EC 5.3.1.9). Catalysed by glucose-6-phosphate isomerase: Thebr_0713.
* alpha-D-Glucose 6-phosphate <=> D-Fructose 6-phosphate (R13199, EC 5.3.1.9). Catalysed by glucose-6-phosphate isomerase: Thebr_0713.
* D-Glucose 1-phosphate => dTDP-glucose. dTTP + D-Glucose 1-phosphate <=> Diphosphate + dTDP-glucose (R02328, EC 2.7.7.24). Catalysed by glucose-1-phosphate thymidylyltransferase: Thebr_1669.
* D-Mannose => D-Mannose 6-phosphate. Protein N(pi)-phospho-L-histidine + D-Mannose <=> Protein histidine + D-Mannose 6-phosphate (R02630, EC 2.7.1.191). Catalysed by mannose PTS system EIIA component: Thebr_2115; mannose PTS system EIID component: Thebr_2113.
* D-Fructose => D-Fructose 6-phosphate. ATP + D-Fructose <=> ADP + D-Fructose 6-phosphate (R00760, EC 2.7.1.4). Catalysed by fructokinase: Thebr_0647.
* D-Glucose => alpha-D-Glucose 6-phosphate. Protein N(pi)-phospho-L-histidine + D-Glucose <=> Protein histidine + alpha-D-Glucose 6-phosphate (R02738, EC 2.7.1.199). Catalysed by sugar PTS system EIIA component: Thebr_1869.

[Modules complete in this genome]
* UDP-Glc biosynthesis, Glc => UDP-Glc (M00549)
* UDP-Gal biosynthesis, Gal => UDP-Gal (M00554)
* UDP-GlcNAc biosynthesis, prokaryotes, Fru-6P => UDP-GlcNAc (M00909)
* UDP-MurNAc biosynthesis, Fru-6P => UDP-MurNAc (M00995)
* GDP-Man biosynthesis, Fru-6P => GDP-Man (M01000)
